DNA mismatch repair
Organism: Pan troglodytes. WikiPathways WP531.
This pathway was inferred from Homo sapiens pathway WP531.gpml (WP531_r141136) with a 100.0% conversion rate.
Classified as: mismatch repair pathway; DNA repair pathway

DNA mismatch repair (MMR) is responsible for correcting mismatches and small insertions and deletions caused during replication and recombination. In eukaryotes the process of MMR is initiated by MutSalpha and MutLalpha, homologs of the E.coli proteins MutS and MutL. MutS homologs first recognize the error in DNA, and then physically interact with MutL, which activates other proteins that remove the erroneous DNA strand and synthesize a new one. 
''In vitro'' MMR requires a nick requires a preexisting nick (single-strand gap) in the DNA substrate. Similarly, it is thought that for ''in vivo'' MMR in eukaryotes, newly synthesized lagging-strand DNA transiently contains nicks (before being sealed by DNA ligase) which provides a signal that directs mismatch proofreading systems to the appropriate strandThis pathway describes the slightly different mechanisms for MMR based on the location of the nick in relation to the mismatch (5' and 3'). 

Mutations in the genes coding human MutS and MutL homologs have been linked with the Lynch syndrome, which is characterized by an increased risk of developing cancer.

This pathway is based on figure 1 from Hsieh et al (https://pubmed.ncbi.nlm.nih.gov/28356513/), with additional information from REPAIRtoire, Wikipedia and KEGG. The description was adapted from REPAIRtoire, layout is based on KEGG.

Proteins on this pathway have targeted assays available via the [CPTAC Assay Portal]https://assays.cancer.gov/available_assays?wp_id=WP531)

How the pathway is wired (the order is not curated; it follows the arrows of the diagram):
1. T; C; 5'; 5'; 3'; 3' (RPA1, RPA3, RPA2) leads to T; C; 5'; 3'; 5'; 3' (RPA1, RPA3, RPA2, MSH6, MSH2) (also taking part, side not shown in the drawing: ATP; with MutS (MSH6, MSH2))
2. T; C; 5'; 3'; 5'; 3' (RPA1, RPA3, RPA2, MSH6, MSH2) leads to 5'; 3'; 5'; 3' (MSH6, MSH2, PMS2, MLH1, EXO1, PCNA, RPA1, RPA3, RPA2) (with PCNA, (RFC1, RFC2, RFC3, RFC4, RFC5), MutLalpha (PMS2, MLH1), EXO1)
3. 5'; 3'; 5'; 3' (MSH6, MSH2, PMS2, MLH1, EXO1, PCNA, RPA1, RPA3, RPA2) leads to 5'; 3'; 5'; 3' (RPA1, RPA3, RPA2, POLE, POLE2, POLE3, POLE4, POLD1 (SPIB), POLD2, POLD3, POLD4) (with POLE:POLE2:POLE3:POLE4 complex, POLD1 (SPIB):POLD2:POLD3:POLD4 complex)
4. 5'; 3'; 5'; 3' (RPA1, RPA3, RPA2, POLE, POLE2, POLE3, POLE4, POLD1 (SPIB), POLD2, POLD3, POLD4) leads to 5'; 3'; 5'; 3' (LIG1) (with LIG1)
5. RPA3 inhibits EXO1
6. T; C; 5'; 5'; 3'; 3' leads to T; C; 3'; 5'; 5'; 3' (PCNA, MSH6, MSH2, PMS2, MLH1) (also taking part, side not shown in the drawing: ATP; with MutLalpha (PMS2, MLH1), MutS (MSH6, MSH2), PCNA)
7. T; C; 3'; 5'; 5'; 3' (PCNA, MSH6, MSH2, PMS2, MLH1) leads to 3'; 5'; 5'; 3' (RPA1, RPA3, RPA2) (with (RPA1, RPA3, RPA2))
8. 3'; 5'; 5'; 3' (RPA1, RPA3, RPA2) leads to 3'; 5'; 5'; 3' (RPA1, RPA3, RPA2, PCNA, POLE, POLE2, POLE3, POLE4, POLD1 (SPIB), POLD2, POLD3, POLD4) (with POLD1 (SPIB):POLD2:POLD3:POLD4 complex, POLE:POLE2:POLE3:POLE4 complex)
9. 3'; 5'; 5'; 3' (RPA1, RPA3, RPA2, PCNA, POLE, POLE2, POLE3, POLE4, POLD1 (SPIB), POLD2, POLD3, POLD4) leads to 5'; 3'; 5'; 3' (LIG1) (with LIG1)

Members (23): POLE, EXO1, SPIB, LIG1, POLD2, POLD3, POLD4, RFC1, MSH6, MSH2, PCNA, RFC2, RFC3, RFC4, RFC5, PMS2, MLH1, RPA1, RPA3, RPA2, POLE2, POLE3, POLE4

Compounds: ATP (HMDB0000538)

Diagram labels: 3' MMR; 5' MMR; Mismatch recognition; Excision; Re-synthesis; Ligation
References:
- Iyer RR et al. (2006) DNA mismatch repair: functions and mechanisms. Chem Rev. PMID 16464007
- Hsieh P et al. (2017) The Devil is in the details for DNA mismatch repair. Proc Natl Acad Sci U S A. PMID 28356513